Organism: Euzebya pacifica. Proteins placed by automatic annotation (unreviewed entries).

Member: glycine hydroxymethyltransferase (EC 2.1.2.1). Genes: glyA (DVS28_a3767, A0A346Y1U2)
  (6R)-5,10-methylene-5,6,7,8-tetrahydrofolate + glycine + H2O = (6S)-5,6,7,8-tetrahydrofolate + L-serine [RHEA:15481]
Member: methenyltetrahydrofolate cyclohydrolase (EC 3.5.4.9); methylenetetrahydrofolate dehydrogenase (NADP(+)) (EC 1.5.1.5). Genes: folD (DVS28_a0841, A0A346XTJ5)
  (6R)-5,10-methenyltetrahydrofolate + H2O = (6R)-10-formyltetrahydrofolate + H(+) [RHEA:23700]
  (6R)-5,10-methylene-5,6,7,8-tetrahydrofolate + NADP(+) = (6R)-5,10-methenyltetrahydrofolate + NADPH [RHEA:22812]
Other members. Genes: DVS28_a2589 (A0A346XYH2)

Pathway: tetrahydrofolate interconversion (one-carbon metabolism) in Euzebya pacifica.
